UMP biosynthesis via de novo pathway in Wenjunlia vitaminophila

Class: Pyrimidine metabolism. Proteins placed by automatic annotation (unreviewed entries).

Sub-pathway: (S)-dihydroorotate from bicarbonate
Step 1 of 3: carbamoyl-phosphate synthase (glutamine-hydrolyzing) (EC 6.3.5.5); glutaminase (EC 3.5.1.2). Genes: carA (AQ490_14920, A0A0T6LW65)
  hydrogencarbonate + L-glutamine + 2 ATP + H2O = carbamoyl phosphate + L-glutamate + 2 ADP + phosphate + 2 H(+) [RHEA:18633]
  L-glutamine + H2O = L-glutamate + NH4(+) [RHEA:15889]
Step 1 of 3: carbamoyl-phosphate synthase (glutamine-hydrolyzing) (EC 6.3.5.5); carbamoyl-phosphate synthase (ammonia) (EC 6.3.4.16). Genes: carB (AQ490_14925, A0A0T6LWG1)
  hydrogencarbonate + L-glutamine + 2 ATP + H2O = carbamoyl phosphate + L-glutamate + 2 ADP + phosphate + 2 H(+) [RHEA:18633]
  hydrogencarbonate + NH4(+) + 2 ATP = carbamoyl phosphate + 2 ADP + phosphate + 2 H(+) [RHEA:18029]
Step 2 of 3: aspartate carbamoyltransferase (EC 2.1.3.2). Genes: pyrB (AQ490_14905, A0A0T6LWL2)
  carbamoyl phosphate + L-aspartate = N-carbamoyl-L-aspartate + phosphate + H(+) [RHEA:20013]
Step 3 of 3: dihydroorotase (EC 3.5.2.3). Genes: pyrC (AQ490_03405, A0A0T6LTJ1), pyrC (AQ490_14910, A0A0T6LX18)
  (S)-dihydroorotate + H2O = N-carbamoyl-L-aspartate + H(+) [RHEA:24296]

Sub-pathway: UMP from orotate
Step 1 of 2: orotate phosphoribosyltransferase (EC 2.4.2.10). Genes: pyrE (AQ490_26845, A0A0T6LPV5)
  orotidine 5'-phosphate + diphosphate = orotate + 5-phospho-alpha-D-ribose 1-diphosphate [RHEA:10380]
Step 2 of 2: orotidine-5'-phosphate decarboxylase (EC 4.1.1.23). Genes: pyrF (AQ490_14935, A0A0T6LWF1)
  orotidine 5'-phosphate + H(+) = UMP + CO2 [RHEA:11596]

Not placed at a step:
Member. Genes: pyrD (AQ490_03435, A0A0T6LTM3)
  (S)-dihydroorotate + A = orotate + AH2 [RHEA:18073]
